KBase model GCF_001708485.1: Pyrimidine metabolism
Organism: Pseudomonas lurida
42 reactions and 44 genes.
The model file names no subsystems; reactions are grouped by the subsystem or pathway that their identifiers have in BiGG, VMH, KEGG or MetaCyc, so a group may be only a fragment of its pathway.

reaction | equation | compartment | EC | gene rule | PMID
ATP:CMP phosphotransferase | ATP + CMP + H+ ⇌ ADP + CDP | cytosol | 2.7.4.14, 2.7.4.25 | A7318_RS07270 | -
2'-Deoxycytidine diphosphate:oxidized-thioredoxin 2'-oxidoreductase | CDP + trdrd → H2O + dCDP + trdox | cytosol | 1.17.4.1 | (A7318_RS11975 and A7318_RS10615) or A7318_RS20495 | -
ATP:dCDP phosphotransferase | ATP + dCDP ⇌ ADP + dCTP | cytosol | 2.7.4.6 | A7318_RS22020 | -
dCTP aminohydrolase | H2O + H+ + dCTP → NH3 + dUTP | cytosol | 3.5.4.13 | A7318_RS05735 | -
ATP:dUDP phosphotransferase | ATP + dUDP ⇌ ADP + dUTP | cytosol | 2.7.4.6 | A7318_RS22020 | -
dUTP nucleotidohydrolase | H2O + dUTP → PPi + 2 H+ + dUMP | cytosol | 3.6.1.19, 3.6.1.23 | A7318_RS26635 | -
2'-Deoxyuridine 5'-monophosphate phosphohydrolase | H2O + dUMP → Phosphate + Deoxyuridine | cytosol | 3.1.3.5 | A7318_RS07570 or A7318_RS05715 | -
deoxyuridine:orthophosphate 2-deoxy-D-ribosyltransferase | Phosphate + Deoxyuridine ⇌ Uracil + deoxyribose-1-phosphate | cytosol | 2.4.2.1, 2.4.2.23, 2.4.2.3 | A7318_RS25865 | -
uracil hydro-lyase (adding D-ribose 5-phosphate;pseudouridine-5'-phosphate-forming) | Uracil + ribose-5-phosphate → H2O + Pseudouridine 5'-phosphate | cytosol | 3.2.-.-, 4.2.1.70 | (A7318_RS05240 and A7318_RS23020 and A7318_RS17745) or (A7318_RS20435 and A7318_RS21235 and A7318_RS03255 and A7318_RS06330 and A7318_RS24330 and A7318_RS18620) | -
UMP:diphosphate phospho-alpha-D-ribosyltransferase | Uracil + PRPP → PPi + H+ + UMP | cytosol | 2.4.2.9 | A7318_RS25515 and A7318_RS03870 | -
Uridine 5'-monophosphate phosphohydrolase | H2O + UMP → Phosphate + Uridine | cytosol | 3.1.3.5 | A7318_RS07570 | -
ATP:UMP phosphotransferase | ATP + H+ + UMP → ADP + UDP | cytosol | 2.7.4.14, 2.7.4.22, 2.7.4.4 | - | -
5,6-Dihydrouracil:NADP+ oxidoreductase | NADP + Hydrouracil ⇌ NADPH + H+ + Uracil | cytosol | 1.3.1.2 | A7318_RS16530 | -
thymidine:phosphate deoxy-alpha-D-ribosyltransferase | Phosphate + Thymidine ⇌ Thymine + deoxyribose-1-phosphate | cytosol | 2.4.2.2, 2.4.2.4 | A7318_RS03365 | -
5,6-Dihydrothymine:NADP+ oxidoreductase | NADP + Dihydrothymine ⇌ NADPH + H+ + Thymine | cytosol | 1.3.1.2 | A7318_RS16530 | -
5,10-Methylenetetrahydrofolate:dUMP C-methyltransferase | 5-10-Methylenetetrahydrofolate + dUMP → dTMP + Dihydrofolate | cytosol | 2.1.1.45 | A7318_RS25780 | -
Thymidylate 5'-phosphohydrolase | H2O + dTMP → Phosphate + Thymidine | cytosol | 3.1.3.35, 3.1.3.5 | A7318_RS07570 | -
ATP:dTMP phosphotransferase | ATP + H+ + dTMP ⇌ ADP + dTDP | cytosol | 2.7.4.12, 2.7.4.13, 2.7.4.9 | A7318_RS20370 | -
ATP:dTDP phosphotransferase | ATP + dTDP ⇌ ADP + TTP | cytosol | 2.7.4.6 | A7318_RS22020 | -
ATP:dCMP phosphotransferase | ATP + H+ + dCMP ⇌ ADP + dCDP | cytosol | 2.7.4.14, 2.7.4.25 | A7318_RS07270 | -
NADPH:oxidized-thioredoxin oxidoreductase | NADPH + H+ + trdox ⇌ NADP + trdrd | cytosol | 1.6.4.5, 1.8.1.9 | A7318_RS14835 and A7318_RS21545 and A7318_RS06845 | -
2'-Deoxyuridine 5'-diphosphate:oxidized-thioredoxin 2'-oxidoreductase | UDP + trdrd → H2O + dUDP + trdox | cytosol | 1.17.4.1 | (A7318_RS11975 and A7318_RS10615) or A7318_RS20495 | -
ATP:CDP phosphotransferase | ATP + CDP ⇌ ADP + CTP | cytosol | 2.7.4.6 | A7318_RS22020 | -
UTP:ammonia ligase(ADP-forming) | ATP + NH3 + UTP ⇌ ADP + Phosphate + CTP + 2 H+ | cytosol | 6.3.4.2 | A7318_RS05665 and A7318_RS20790 | -
CTP aminohydrolase | H2O + CTP + H+ → NH3 + UTP | cytosol | 3.5.4.13 | A7318_RS05735 | -
UTP:L-glutamine amido-ligase (ADP-forming) | H2O + ATP + L-Glutamine + UTP → ADP + Phosphate + L-Glutamate + CTP + 2 H+ | cytosol | 6.3.4.2 | A7318_RS05665 and A7318_RS20790 | -
ATP:UDP phosphotransferase | ATP + UDP ⇌ ADP + UTP | cytosol | 2.7.4.6 | A7318_RS22020 | -
2'-Deoxycytidine 5'-monophosphate phosphohydrolase | H2O + dCMP → Phosphate + Deoxycytidine | cytosol | 3.1.3.-, 3.1.3.5 | A7318_RS07570 | -
Cytosine aminohydrolase | H2O + H+ + Cytosine → NH3 + Uracil | cytosol | 3.5.4.1 | A7318_RS09025 | -
Orotidine-5'-phosphate:diphosphate phospho-alpha-D-ribosyl-transferase | PRPP + Orotate → PPi + H+ + Orotidylic acid | cytosol | 2.4.2.10 | A7318_RS26655 | -
orotidine-5'-phosphate carboxy-lyase (UMP-forming) | H+ + Orotidylic acid → CO2 + UMP | cytosol | 4.1.1.23 | A7318_RS08240 | -
(S)-Dihydroorotate amidohydrolase | H2O + S-Dihydroorotate ⇌ H+ + N-Carbamoyl-L-aspartate | cytosol | 3.5.2.3 | A7318_RS27185 and A7318_RS05035 and A7318_RS25525 | -
Cytidine-5'-monophosphate phosphohydrolase | H2O + CMP → Phosphate + Cytidine | cytosol | 3.1.3.5, 3.1.3.91 | A7318_RS07570 | -
ITP:cytidine 5'-phosphotransferase | ITP + Cytidine ⇌ CMP + H+ + IDP | cytosol | 2.7.1.48 | A7318_RS07270 | -
5-Methylcytosine aminohydrolase | H2O + H+ + 5-Methylcytosine → NH3 + Thymine | cytosol | 3.5.4.1 | A7318_RS09025 | -
P1,P4-bis(5'-uridyl)-tetraphosphate uridylohydrolase | H2O + UppppU → UTP + H+ + UMP | cytosol | 3.6.1.17 | A7318_RS24535 | -
hydrogen-carbonate:L-glutamine amido-ligase (ADP-forming, carbamate-phosphorylating) | H2O + 2 ATP + L-Glutamine + H2CO3 → 2 ADP + Phosphate + L-Glutamate + 2 H+ + Carbamoylphosphate | cytosol | 6.3.5.5 | A7318_RS23095 and A7318_RS23100 | -
Carbamoyl-phosphate:L-aspartate carbamoyltransferase | L-Aspartate + Carbamoylphosphate → Phosphate + H+ + N-Carbamoyl-L-aspartate | cytosol | 2.1.3.2 | A7318_RS25520 | -
5,6-Dihydrouracil amidohydrolase | H2O + Hydrouracil → H+ + 3-Ureidopropanoate | cytosol | 3.5.2.2 | A7318_RS16540 | -
N-Carbamoyl-beta-alanine amidohydrolase | H2O + 2 H+ + 3-Ureidopropanoate → CO2 + NH3 + beta-Alanine | cytosol | 3.5.1.6 | A7318_RS06560 and A7318_RS16550 and A7318_RS16865 | -
5,6-Dihydrothymine amidohydrolase | H2O + Dihydrothymine → H+ + 3-Ureidoisobutyrate | cytosol | 3.5.2.2 | A7318_RS16540 | -
3-Ureidoisobutyrate amidohydrolase | H2O + 2 H+ + 3-Ureidoisobutyrate → CO2 + NH3 + 3-Aminoisobutanoate | cytosol | 3.5.1.6 | A7318_RS06560 and A7318_RS16550 and A7318_RS16865 | -